A KEGG organism pathway
Organism: Allostella sp. ATCC 35155 (Prokaryotes > Bacteria > Alphaproteobacteria > Allostella)
Genes are placed on KEGG's reference pathway by orthology. The organism may not use every step.

## Reactions
* L-Aspartate => 4-Phospho-L-aspartate. ATP + L-Aspartate <=> ADP + 4-Phospho-L-aspartate (R00480, EC 2.7.2.4). Catalysed by aspartate kinase: STAQ_13100.
* Sulfate => Adenylyl sulfate. ATP + Sulfate <=> Diphosphate + Adenylyl sulfate (R00529, EC 2.7.7.4). Catalysed by bifunctional enzyme CysN/CysC: STAQ_18070; sulfate adenylyltransferase subunit 2: cysD_1 (STAQ_18080).
* Pyruvate + L-Aspartate 4-semialdehyde => (2S,4S)-4-Hydroxy-2,3,4,5-tetrahydrodipicolinate. L-Aspartate 4-semialdehyde + Pyruvate <=> (2S,4S)-4-Hydroxy-2,3,4,5-tetrahydrodipicolinate + H2O (R10147, EC 4.3.3.7). Catalysed by 4-hydroxy-tetrahydrodipicolinate synthase: STAQ_22250, STAQ_22260, dapA (STAQ_30720).
* (2S,4S)-4-Hydroxy-2,3,4,5-tetrahydrodipicolinate => 2,3,4,5-Tetrahydrodipicolinate. 2,3,4,5-Tetrahydrodipicolinate + NAD+ + H2O <=> (2S,4S)-4-Hydroxy-2,3,4,5-tetrahydrodipicolinate + NADH + H+ (R04198, EC 1.17.1.8). Catalysed by 4-hydroxy-tetrahydrodipicolinate reductase: dapB (STAQ_03490), STAQ_33960.
* (2S,4S)-4-Hydroxy-2,3,4,5-tetrahydrodipicolinate => 2,3,4,5-Tetrahydrodipicolinate. 2,3,4,5-Tetrahydrodipicolinate + NADP+ + H2O <=> (2S,4S)-4-Hydroxy-2,3,4,5-tetrahydrodipicolinate + NADPH + H+ (R04199, EC 1.17.1.8). Catalysed by 4-hydroxy-tetrahydrodipicolinate reductase: dapB, STAQ_33960.

## Other genes on the map
* asd_1 (STAQ_00780): aspartate-semialdehyde dehydrogenase [K00133; EC 1.2.1.11]
* asd_2 (STAQ_05040): aspartate-semialdehyde dehydrogenase [K00133; EC 1.2.1.11]

The pathway described above: Monobactam biosynthesis - Allostella sp. ATCC 35155
KEGG pathway stel00261
Class: Metabolism > Biosynthesis of other secondary metabolites
